Tyrosine, Tryptophan, and Phenylalanine Metabolism in Pararhizobium antarcticum 59
Subsystem of EMBL GEMs Pararhizobium antarcticum 59, a genome-scale metabolic model of Pararhizobium antarcticum 59. It holds 20 reactions and 28 genes.
The model file names no subsystems; reactions are grouped by the subsystem or pathway that their identifiers have in BiGG, VMH, KEGG or MetaCyc, so a group may be only a fragment of its pathway.

1. 3-deoxy-D-arabino-heptulosonate 7-phosphate synthetase (DDPA), EC 2.5.1.54
   D-Erythrose 4-phosphate + H2O + Phosphoenolpyruvate → 2-Dehydro-3-deoxy-D-arabino-heptonate 7-phosphate + Phosphate  (cytosol)
   Genes: WP_071834574.1

2. 3-dehydroquinate synthase (DHQS), EC 4.2.3.4
   2-Dehydro-3-deoxy-D-arabino-heptonate 7-phosphate → 3-Dehydroquinate + Phosphate  (cytosol)
   Genes: WP_071834931.1

3. 3-dehydroquinate dehydratase, irreversible (DHQTi), EC 4.2.1.10
   3-Dehydroquinate → 3-Dehydroshikimate + H2O  (cytosol)
   Genes: WP_071831718.1 or WP_071833798.1

4. Shikimate dehydrogenase (SHK3Dr), EC 1.1.1.282
   3-Dehydroshikimate + H+ + NADPH ⇌ NADP+ + Shikimate  (cytosol)
   Genes: WP_071832469.1 or WP_071833987.1

5. Shikimate kinase (SHKK), EC 2.7.1.71
   ATP + Shikimate → ADP + H+ + Shikimate 5-phosphate  (cytosol)
   Genes: WP_071834930.1

6. 3-phosphoshikimate 1-carboxyvinyltransferase (PSCVT), EC 2.5.1.19
   Phosphoenolpyruvate + Shikimate 5-phosphate ⇌ 5-O-(1-Carboxyvinyl)-3-phosphoshikimate + Phosphate  (cytosol)
   Genes: WP_083531043.1

7. Chorismate synthase (CHORS), EC 4.2.3.5
   5-O-(1-Carboxyvinyl)-3-phosphoshikimate → Chorismate + Phosphate  (cytosol)
   Genes: WP_071832464.1

8. Anthranilate synthase (ANS), EC 4.1.3.27
   Chorismate + L-Glutamine → Anthranilate + L-Glutamate + H+ + Pyruvate  (cytosol)

9. Anthranilate phosphoribosyltransferase (ANPRT), EC 2.4.2.18
   Anthranilate + 5-Phospho-alpha-D-ribose 1-diphosphate → Diphosphate + N-(5-Phospho-D-ribosyl)anthranilate  (cytosol)
   Genes: WP_071831831.1

10. Phosphoribosylanthranilate isomerase (irreversible) (PRAIi), EC 5.3.1.24
   N-(5-Phospho-D-ribosyl)anthranilate → 1-(2-Carboxyphenylamino)-1-deoxy-D-ribulose 5-phosphate  (cytosol)
   Genes: WP_071832495.1

11. Indole-3-glycerol-phosphate synthase (IGPS), EC 4.1.1.48
   1-(2-Carboxyphenylamino)-1-deoxy-D-ribulose 5-phosphate + H+ → C'-(3-Indolyl)-glycerol 3-phosphate + CO2 + H2O  (cytosol)
   Genes: WP_071831832.1

12. Tryptophan synthase (indoleglycerol phosphate) (TRPS1), EC 4.2.1.20
   C'-(3-Indolyl)-glycerol 3-phosphate + L-Serine → Glyceraldehyde 3-phosphate + H2O + L-Tryptophan  (cytosol)
   Genes: WP_071832496.1 and WP_071832497.1

13. Tryptophan synthase (indoleglycerol phosphate) (TRPS3), EC 4.2.1.20
   C'-(3-Indolyl)-glycerol 3-phosphate → Glyceraldehyde 3-phosphate + Indole  (cytosol)
   Genes: WP_071832497.1

14. Tryptophan synthase (indole) (TRPS2), EC 4.2.1.20
   Indole + L-Serine → H2O + L-Tryptophan  (cytosol)
   Genes: WP_071832496.1

15. Phenylalanine transaminase (PHETA1), EC 2.6.1.9
   2-Oxoglutarate + L-Phenylalanine ⇌ L-Glutamate + Phenylpyruvate  (cytosol)
   Genes: WP_071831075.1 or WP_071832679.1 or WP_071832709.1 or WP_071832864.1 or WP_071833128.1 or WP_071833857.1 or WP_071834352.1 or WP_071834945.1 or WP_071835371.1 or WP_071835596.1 or WP_083531130.1

16. Tyrosine transaminase (TYRTA), EC 2.6.1.1, 2.6.1.5, 2.6.1.57
   2-Oxoglutarate + L-Tyrosine ⇌ 3-(4-Hydroxyphenyl)pyruvate + L-Glutamate  (cytosol)
   Genes: WP_071831075.1 or WP_071832679.1 or WP_071832709.1 or WP_071833128.1 or WP_071833857.1 or WP_071834945.1 or WP_071835371.1 or WP_071835596.1

17. Chorismate mutase (CHORM), EC 5.4.99.5
   Chorismate → Prephenate  (cytosol)
   Genes: WP_071831080.1

18. Prephenate dehydrogenase (PPND), EC 1.3.1.12
   NAD+ + Prephenate → 3-(4-Hydroxyphenyl)pyruvate + CO2 + NADH  (cytosol)
   Genes: WP_071831080.1 or WP_087149322.1

19. Prephenate dehydratase (PPNDH), EC 4.2.1.91
   H+ + Prephenate → CO2 + H2O + Phenylpyruvate  (cytosol)
   Genes: WP_071834289.1

20. Quinate dehydrogenase (QUINDH), EC 1.1.1.282
   NAD+ + Quinate ⇌ 3-Dehydroquinate + 2 H+ + NADH  (cytosol)
   Genes: WP_071833987.1

Genes: WP_071831831.1, WP_071831080.1, WP_071832464.1, WP_071834574.1, WP_071834931.1, WP_071831718.1, WP_071833798.1, WP_071831832.1, WP_071831075.1, WP_071832679.1, WP_071832709.1, WP_071832864.1, WP_071833128.1, WP_071833857.1, WP_071834352.1, WP_071834945.1, WP_071835371.1, WP_071835596.1, WP_083531130.1, WP_087149322.1, WP_071834289.1, WP_071832495.1, WP_083531043.1, WP_071833987.1, WP_071832469.1, WP_071834930.1, WP_071832496.1, WP_071832497.1